Thiamine diphosphate biosynthesis in Teichococcus deserti

Class: Cofactor biosynthesis. Proteins placed by automatic annotation (unreviewed entries).

Sub-pathway: thiamine phosphate from 4-amino-2-methyl-5-diphosphomethylpyrimidine and 4-methyl-5-(2-phosphoethyl)-thiazole
Step 1 of 1: thiamine phosphate synthase (EC 2.5.1.3). Genes: thiE (BKE38_05440, A0A1V2H5N0)
  4-methyl-5-(2-phosphooxyethyl)-thiazole + 4-amino-2-methyl-5-(diphosphooxymethyl)pyrimidine + H(+) = thiamine phosphate + diphosphate [RHEA:22328]
  2-[(2R,5Z)-2-carboxy-4-methylthiazol-5(2H)-ylidene]ethyl phosphate + 4-amino-2-methyl-5-(diphosphooxymethyl)pyrimidine + 2 H(+) = thiamine phosphate + CO2 + diphosphate [RHEA:47844]
  2-(2-carboxy-4-methylthiazol-5-yl)ethyl phosphate + 4-amino-2-methyl-5-(diphosphooxymethyl)pyrimidine + 2 H(+) = thiamine phosphate + CO2 + diphosphate [RHEA:47848]

Sub-pathway: thiamine diphosphate from thiamine phosphate
Step 1 of 1: thiamine-phosphate kinase (EC 2.7.4.16). Genes: thiL (BKE38_18260, A0A1V2GZR0)
  thiamine phosphate + ATP = thiamine diphosphate + ADP [RHEA:15913]

Not placed at a step:
Member: thiazole synthase (EC 2.8.1.10). Genes: thiG (BKE38_22960, A0A1V2GWE6)
  [ThiS sulfur-carrier protein]-C-terminal-Gly-aminoethanethioate + 2-iminoacetate + 1-deoxy-D-xylulose 5-phosphate = [ThiS sulfur-carrier protein]-C-terminal Gly-Gly + 2-[(2R,5Z)-2-carboxy-4-methylthiazol-5(2H)-ylidene]ethyl phosphate + 2 H2O + H(+) [RHEA:26297]
Member: aminopyrimidine aminohydrolase (EC 3.5.99.2). Genes: BKE38_05905 (A0A1V2H6C8)
  4-amino-5-aminomethyl-2-methylpyrimidine + H2O = 4-amino-5-hydroxymethyl-2-methylpyrimidine + NH4(+) [RHEA:31799]
  thiamine + H2O = 5-(2-hydroxyethyl)-4-methylthiazole + 4-amino-5-hydroxymethyl-2-methylpyrimidine + H(+) [RHEA:17509]
Other members. Genes: BKE38_24360 (A0A1V2GWA8)
